Pathway: Glycerolipid metabolism - Thermoanaerobacter brockii
KEGG pathway tbo00561
Organism: Thermoanaerobacter brockii (Prokaryotes > Bacteria > Clostridia > Thermoanaerobacter)
Projected from a reference pathway through KEGG orthologs, so not all of it need apply to this organism.
Class: Metabolism > Lipid metabolism

Reactions
  1-Acyl-sn-glycerol 3-phosphate => Phosphatidate. Phosphatidate + CoA <=> 1-Acyl-sn-glycerol 3-phosphate + Acyl-CoA (R02241, EC 2.3.1.51). Catalysed by 1-acyl-sn-glycerol-3-phosphate acyltransferase: Thebr_0482, Thebr_1197.
  Glycerol => sn-Glycerol 3-phosphate. ATP + Glycerol <=> ADP + sn-Glycerol 3-phosphate (R00847, EC 2.7.1.30). Catalysed by glycerol kinase: Thebr_0551.
  Acyl phosphate + sn-Glycerol 3-phosphate => 1-Acyl-sn-glycerol 3-phosphate. Acyl phosphate + sn-Glycerol 3-phosphate <=> 1-Acyl-sn-glycerol 3-phosphate + Orthophosphate (R12241, EC 2.3.1.275). Catalysed by acyl phosphate:glycerol-3-phosphate acyltransferase: Thebr_0729, Thebr_0862.
  1,2-Diacyl-sn-glycerol => Phosphatidate. ATP + 1,2-Diacyl-sn-glycerol <=> ADP + Phosphatidate (R02240, EC 2.7.1.107). Catalysed by diacylglycerol kinase (ATP): Thebr_1394.
  Digalactosyl-diacylglycerol => 1,2-Diacyl-3-beta-D-galactosyl-sn-glycerol. Digalactosyl-diacylglycerol + H2O <=> 1,2-Diacyl-3-beta-D-galactosyl-sn-glycerol + D-Galactose (R04470, EC 3.2.1.22). Catalysed by alpha-galactosidase: Thebr_0628.
  Glycerone => Glycerone phosphate. Phosphoenolpyruvate + Glycerone <=> Pyruvate + Glycerone phosphate (R01012, EC 2.7.1.121). Catalysed by phosphoenolpyruvate---glycerone phosphotransferase subunit DhaK: Thebr_0556; phosphoenolpyruvate---glycerone phosphotransferase subunit DhaL: Thebr_0557; phosphoenolpyruvate---glycerone phosphotransferase subunit DhaM: Thebr_0558.
  Acyl-[acyl-carrier protein] => Acyl phosphate. Acyl-[acyl-carrier protein] + Orthophosphate <=> Acyl phosphate + Acyl-carrier protein (R12240, EC 2.3.1.274). Catalysed by phosphate acyltransferase: Thebr_1320.
